Peptidoglycan biosynthesis in Butyricicoccus porcorum

Class: Cell wall biogenesis. Proteins placed by automatic annotation (unreviewed entries).

Member: D-alanine--D-alanine ligase (EC 6.3.2.4). Genes: ddl (CBW42_13465, A0A252F0W7)
  2 D-alanine + ATP = D-alanyl-D-alanine + ADP + phosphate + H(+) [RHEA:11224]
Member: UDP-N-acetylmuramate dehydrogenase (EC 1.3.1.98). Genes: murB (CBW42_05860, A0A252F3I8)
  UDP-N-acetyl-alpha-D-muramate + NADP(+) = UDP-N-acetyl-3-O-(1-carboxyvinyl)-alpha-D-glucosamine + NADPH + H(+) [RHEA:12248]
Member: glutamate racemase (EC 5.1.1.3). Genes: murI (CBW42_13460, A0A252F0V7)
  L-glutamate = D-glutamate [RHEA:12813]
Member: UDP-N-acetylmuramoyl-L-alanine--D-glutamate ligase (EC 6.3.2.9). Genes: murD (CBW42_03275, A0A252F740)
  UDP-N-acetyl-alpha-D-muramoyl-L-alanine + D-glutamate + ATP = UDP-N-acetyl-alpha-D-muramoyl-L-alanyl-D-glutamate + ADP + phosphate + H(+) [RHEA:16429]
Member: UDP-N-acetylglucosamine 1-carboxyvinyltransferase (EC 2.5.1.7). Genes: murA (CBW42_07205, A0A252F4C8)
  phosphoenolpyruvate + UDP-N-acetyl-alpha-D-glucosamine = UDP-N-acetyl-3-O-(1-carboxyvinyl)-alpha-D-glucosamine + phosphate [RHEA:18681]
Member: UDP-N-acetylmuramate--L-alanine ligase (EC 6.3.2.8). Genes: murC (CBW42_06615, A0A252F3Z2)
  UDP-N-acetyl-alpha-D-muramate + L-alanine + ATP = UDP-N-acetyl-alpha-D-muramoyl-L-alanine + ADP + phosphate + H(+) [RHEA:23372]
Member: UDP-N-acetylmuramoyl-L-alanyl-D-glutamate--2,6-diaminopimelate ligase (EC 6.3.2.13). Genes: murE (CBW42_05375, A0A252F5G5)
  UDP-N-acetyl-alpha-D-muramoyl-L-alanyl-D-glutamate + meso-2,6-diaminopimelate + ATP = UDP-N-acetyl-alpha-D-muramoyl-L-alanyl-gamma-D-glutamyl-meso-2,6-diaminopimelate + ADP + phosphate + H(+) [RHEA:23676]
Member: peptidoglycan glycosyltransferase (EC 2.4.99.28). Genes: CBW42_11950 (A0A252F1E1)
  [GlcNAc-(1->4)-Mur2Ac(oyl-L-Ala-gamma-D-Glu-L-Lys-D-Ala-D-Ala)](n)-di-trans,octa-cis-undecaprenyl diphosphate + beta-D-GlcNAc-(1->4)-Mur2Ac(oyl-L-Ala-gamma-D-Glu-L-Lys-D-Ala-D-Ala)-di-trans,octa-cis-undecaprenyl diphosphate = [GlcNAc-(1->4)-Mur2Ac(oyl-L-Ala-gamma-D-Glu-L-Lys-D-Ala-D-Ala)](n+1)-di-trans,octa-cis-undecaprenyl diphosphate + di-trans,octa-cis-undecaprenyl diphosphate + H(+) [RHEA:23708]
Member: UDP-N-acetylmuramoyl-tripeptide--D-alanyl-D-alanine ligase (EC 6.3.2.10). Genes: murF (CBW42_05370, A0A252F5M3)
  D-alanyl-D-alanine + UDP-N-acetyl-alpha-D-muramoyl-L-alanyl-gamma-D-glutamyl-meso-2,6-diaminopimelate + ATP = UDP-N-acetyl-alpha-D-muramoyl-L-alanyl-gamma-D-glutamyl-meso-2,6-diaminopimeloyl-D-alanyl-D-alanine + ADP + phosphate + H(+) [RHEA:28374]
Member: phospho-N-acetylmuramoyl-pentapeptide-transferase (EC 2.7.8.13). Genes: mraY (CBW42_05365, A0A252F5I1)
  UDP-N-acetyl-alpha-D-muramoyl-L-alanyl-gamma-D-glutamyl-meso-2,6-diaminopimeloyl-D-alanyl-D-alanine + di-trans,octa-cis-undecaprenyl phosphate = di-trans,octa-cis-undecaprenyl diphospho-N-acetyl-alpha-D-muramoyl-L-alanyl-D-glutamyl-meso-2,6-diaminopimeloyl-D-alanyl-D-alanine + UMP [RHEA:28386]
Member: undecaprenyldiphospho-muramoylpentapeptide beta-N-acetylglucosaminyltransferase (EC 2.4.1.227). Genes: murG (CBW42_05355, A0A252F5G3)
  di-trans,octa-cis-undecaprenyl diphospho-N-acetyl-alpha-D-muramoyl-L-alanyl-D-glutamyl-meso-2,6-diaminopimeloyl-D-alanyl-D-alanine + UDP-N-acetyl-alpha-D-glucosamine = di-trans,octa-cis-undecaprenyl diphospho-[N-acetyl-alpha-D-glucosaminyl-(1->4)]-N-acetyl-alpha-D-muramoyl-L-alanyl-D-glutamyl-meso-2,6-diaminopimeloyl-D-alanyl-D-alanine + UDP + H(+) [RHEA:31227]
Other members. Genes: CBW42_05020 (A0A252F599), CBW42_05475 (A0A252F5I2), CBW42_05200 (A0A252F5N3), CBW42_01820 (A0A252F6I9)
